Proteasomal Pup-dependent pathway in Antricoccus suffuscus

Class: Protein degradation. Proteins placed by automatic annotation (unreviewed entries).

Other members. Genes: pup (CLV47_10620, A0A2T1A0M0), pafA (CLV47_10617, A0A2T1A0Y1), prcA (CLV47_10618, A0A2T1A1D8)
